Glycerophospholipid metabolism in Prevotella maculosa OT 289
Subsystem of AGORA2 Prevotella maculosa OT 289, a genome-scale metabolic model of Prevotella maculosa OT 289, version 2.01. It holds 95 reactions and 16 genes.
Reactions are grouped by the subsystem they have in other AGORA2 strains.

- 1-acyl-sn-glycerol 3-phosphate(2-) + Dodecanoyl-ACP (n-C12:0ACP) -> acyl carrier protein + 1,2-didodecanoyl-sn-glycerol 3-phosphate in the cytoplasm. 1-tetradecanoyl-sn-glycerol 3-phosphate O-acyltransferase (n-C12:0) (EC 2.3.1.51), encoded by HMPREF9944_RS06940.
- 2-methylbutanoyl-CoA(4-) + acyl carrier protein <-> 2-methylbutanoyl-ACP,2-methylbutyryl-ACP + CoA in the cytoplasm. 2-methylbutanoyl-CoA[acyl-carrier-protein] transferase (EC 2.3.1.180), encoded by HMPREF9944_RS00920.
- 14-methyl-hexa-decanoyl-ACP + CoA <-> acyl carrier protein + fa12coa,Anteiso-C17:0 CoA Anteisoheptadecanoyl-CoA in the cytoplasm. 14-methyl-hexa-decanoyl-ACP[acyl-carrier-protein] transferase (EC 2.3.1.180), encoded by HMPREF9944_RS00920.
- 12-methyl-tetra-decanoyl-ACP + CoA <-> acyl carrier protein + fa4coa,Anteiso-C15:0 CoA Anteisopentadecanoyl-CoA in the cytoplasm. 12-methyl-tetra-decanoyl-ACP[acyl-carrier-protein] transferase (EC 2.3.1.180), encoded by HMPREF9944_RS00920.
- acyl carrier protein + isobutyryl-CoA(4-) <-> 2-methylpropionyl-ACP,isobutyryl-ACP + CoA in the cytoplasm. 2-methylpropionyl-CoA[acyl-carrier-protein] transferase (EC 2.3.1.180), encoded by HMPREF9944_RS00920.
- 14-methyl-pentadecanoyl-ACP + CoA <-> acyl carrier protein + fa6coa,Iso-C16:0 CoA Isohexadecanoyl-CoA in the cytoplasm. 14-methyl-pentadecanoyl-ACP[acyl-carrier-protein] transferase (EC 2.3.1.180), encoded by HMPREF9944_RS00920.
- 15-methyl-hexa-decanoyl-ACP + CoA <-> acyl carrier protein + fa11coa, Iso-C17:0 CoA Isoheptadecanoyl-CoA in the cytoplasm. 15-methyl-hexa-decanoyl-ACP[acyl-carrier-protein] transferase (EC 2.3.1.180), encoded by HMPREF9944_RS00920.
- 13-methyl-tetra-decanoyl-ACP + CoA <-> acyl carrier protein + fa3coa,Iso-C15:0 CoA Isopentadecanoyl-CoA in the cytoplasm. 13-methyl-tetra-decanoyl-ACP[acyl-carrier-protein] transferase (EC 2.3.1.180), encoded by HMPREF9944_RS00920.
- 12-methyl-tridecanoyl-ACP + CoA <-> acyl carrier protein + fa1coa,Iso-C14:0 CoA Isotetradecanoyl-CoA in the cytoplasm. 12-methyl-tridecanoyl-ACP[acyl-carrier-protein] transferase (EC 2.3.1.180), encoded by HMPREF9944_RS00920.
- acyl carrier protein + Isovaleryl-CoA <-> 3-methylbutanoyl-ACP,isovaleryl-ACP + CoA in the cytoplasm. 3-methylbutanoyl-CoA[acyl-carrier-protein] transferase (EC 2.3.1.180), encoded by HMPREF9944_RS00920.
- CoA + Palmitoyl-ACP (n-C16:0ACP) <-> acyl carrier protein + Palmitoyl-CoA (n-C16:0CoA) in the cytoplasm. hexadecanoyl-ACP[acyl-carrier-protein] transferase (EC 2.3.1.180), encoded by HMPREF9944_RS00920.
- CoA + Octadecanoyl-ACP (n-C18:0ACP) <-> acyl carrier protein + Stearoyl-CoA (n-C18:0CoA) in the cytoplasm. stearyl-ACP[acyl-carrier-protein] transferase (EC 2.3.1.180), encoded by HMPREF9944_RS00920.
- CoA + Myristoyl-ACP (n-C14:0ACP) <-> acyl carrier protein + Tetradecanoyl-CoA (n-C14:0CoA) in the cytoplasm. tetradecanoyl-ACP[acyl-carrier-protein] transferase (EC 2.3.1.180), encoded by HMPREF9944_RS00920.
- 1-tetradecanoyl-sn-glycerol 3-phosphate + Tetradecanoyl-CoA (n-C14:0CoA) -> CoA + 1,2-ditetradecanoyl-sn-glycerol 3-phosphate in the cytoplasm. myristoyl-1-acylglycerol-3-phosphate O-acyltransferase (EC 2.3.1.51), encoded by HMPREF9944_RS06940.
- CTP + H+ + 1,2-ditetradecanoyl-sn-glycerol 3-phosphate -> CDP-1,2-ditetradecanoylglycerol + Diphosphate in the cytoplasm. CDP-diacylglycerol synthetase (n-C14:0) (EC 2.7.7.41), encoded by HMPREF9944_RS09430.
- CDP-1,2-ditetradecanoylglycerol + L-serine -> CMP + H+ + phosphatidylserine (ditetradecanoyl, n-C14:0) in the cytoplasm. Phosphatidylserine syntase (n-C14:0) (EC 2.7.8.8), encoded by HMPREF9944_RS12290.
- H+ + phosphatidylserine (ditetradecanoyl, n-C14:0) -> CO2 + phosphatidylethanolamine (ditetradecanoyl, n-C14:0) in the cytoplasm. Phosphatidylserine decarboxylase (n-C14:0) (EC 4.1.1.65), encoded by HMPREF9944_RS12285.
- 1-octadecanoyl-sn-glycerol 3-phosphate + Stearoyl-CoA (n-C18:0CoA) -> CoA + 1,2-dioctadecanoyl-sn-glycerol 3-phosphate in the cytoplasm. stearoyl-1-acylglycerol-3-phosphate O-acyltransferase (EC 2.3.1.51), encoded by HMPREF9944_RS06940.
- CTP + H+ + 1,2-dioctadecanoyl-sn-glycerol 3-phosphate -> CDP-1,2-dioctadecanoylglycerol + Diphosphate in the cytoplasm. CDP-diacylglycerol synthetase (n-C18:0) (EC 2.7.7.41), encoded by HMPREF9944_RS09430.
- CDP-1,2-dioctadecanoylglycerol + Glycerol 3-phosphate -> CMP + H+ + Phosphatidylglycerophosphate (dioctadecanoyl, n-C18:0) in the cytoplasm. Phosphatidylglycerol synthase (n-C18:0) (EC 2.7.8.5), no gene assigned.
- H2O + Phosphatidylglycerophosphate (dioctadecanoyl, n-C18:0) -> Phosphatidylglycerol (dioctadecanoyl, n-C18:0) + phosphate in the cytoplasm. phosphatidylglycerol phosphate phosphatase (n-C18:0) (EC 3.1.3.27), no gene assigned.
- 2 Phosphatidylglycerol (dioctadecanoyl, n-C18:0) <-> cardiolipin (tetraoctadecanoyl, n-C18:0) + Glycerol in the cytoplasm. stearoyl-cardiolipin synthase (EC 2.7.8.-), encoded by HMPREF9944_RS00615 or HMPREF9944_RS05865.
- 2 Phosphatidylglycerol (ditetradecanoyl, n-C14:0) <-> cardiolipin (tetratetradecanoyl, n-C14:0) + Glycerol in the cytoplasm. myristoyl-cardiolipin synthase (EC 2.7.8.-), encoded by HMPREF9944_RS05865 or HMPREF9944_RS00615.
- 2 Phosphatidylglycerol (dihexadecanoyl, n-C16:0) <-> cardiolipin (tetrahexadecanoyl, n-C16:0) + Glycerol in the cytoplasm. palmitoyl-cardiolipin synthase (EC 2.7.8.-), encoded by HMPREF9944_RS05865 or HMPREF9944_RS00615.
- 2 Phosphatidylglycerol (12-methyl-tetradecanoyl, anteiso-C15) <-> cardiolipin (12-methyl-tetradecanoyl, anteiso-C15) + Glycerol in the cytoplasm. anteisopentadecanoyl-cardiolipin synthase (EC 2.7.8.-), encoded by HMPREF9944_RS00615 or HMPREF9944_RS05865.
- 2 Phosphatidylglycerol (14-methyl-hexadecanoyl, anteiso-C17) <-> cardiolipin (14-methyl-hexadecanoyl, anteiso-C17) + Glycerol in the cytoplasm. anteisoheptadecanoyl-cardiolipin synthase (EC 2.7.8.-), encoded by HMPREF9944_RS05865 or HMPREF9944_RS00615.
- 2 Phosphatidylglycerol (12-methyltridecanoyl, iso-C14) <-> cardiolipin (12-methyl-tridecanoyl, iso-C14) + Glycerol in the cytoplasm. isotetradecanoyl-cardiolipin synthase (EC 2.7.8.-), encoded by HMPREF9944_RS05865 or HMPREF9944_RS00615.
- 2 Phosphatidylglycerol (13-methyltetradecanoyl, iso-C15) <-> cardiolipin (13-methyl-tetradecanoyl, iso-C15) + Glycerol in the cytoplasm. isopentadecanoyl-cardiolipin synthase (EC 2.7.8.-), encoded by HMPREF9944_RS00615 or HMPREF9944_RS05865.
- 2 Phosphatidylglycerol (14-methylpentadecanoyl, iso-C16) <-> cardiolipin (14-methyl-pentadecanoyl, iso-C16) + Glycerol in the cytoplasm. isohexadecanoyl-cardiolipin synthase (EC 2.7.8.-), encoded by HMPREF9944_RS05865 or HMPREF9944_RS00615.
- 2 Phosphatidylglycerol (15-methyl-hexadecanoyl, iso-C17) <-> cardiolipin (15-methyl-hexadecanoyl, iso-C17) + Glycerol in the cytoplasm. isoheptadecanoyl-cardiolipin synthase (EC 2.7.8.-), encoded by HMPREF9944_RS00615 or HMPREF9944_RS05865.
- CDP-1,2-dioctadecanoylglycerol + L-serine -> CMP + H+ + phosphatidylserine (dioctadecanoyl, n-C18:0) in the cytoplasm. Phosphatidylserine syntase (n-C18:0) (EC 2.7.8.8), encoded by HMPREF9944_RS12290.
- H+ + phosphatidylserine (dioctadecanoyl, n-C18:0) -> CO2 + phosphatidylethanolamine (dioctadecanoyl, n-C18:0) in the cytoplasm. Phosphatidylserine decarboxylase (n-C18:0) (EC 4.1.1.65), encoded by HMPREF9944_RS12285.
- 1-hexadecanoyl-sn-glycerol 3-phosphate + Palmitoyl-CoA (n-C16:0CoA) -> CoA + 1,2-dihexadecanoyl-sn-glycerol 3-phosphate in the cytoplasm. palmitoyl-1-acylglycerol-3-phosphate O-acyltransferase (EC 2.3.1.51), encoded by HMPREF9944_RS06940.
- CTP + H+ + 1,2-dihexadecanoyl-sn-glycerol 3-phosphate -> CDP-1,2-dihexadecanoylglycerol + Diphosphate in the cytoplasm. CDP-diacylglycerol synthetase (n-C16:0) (EC 2.7.7.41), encoded by HMPREF9944_RS09430.
- CDP-1,2-dihexadecanoylglycerol + L-serine -> CMP + H+ + phosphatidylserine (dihexadecanoyl, n-C16:0) in the cytoplasm. Phosphatidylserine syntase (n-C16:0) (EC 2.7.8.8), encoded by HMPREF9944_RS12290.
- H+ + phosphatidylserine (dihexadecanoyl, n-C16:0) -> CO2 + phosphatidylethanolamine (dihexadecanoyl, n-C16:0) in the cytoplasm. Phosphatidylserine decarboxylase (n-C16:0) (EC 4.1.1.65), encoded by HMPREF9944_RS12285.
- 1-isotetradecanoyl-sn-glycerol 3-phosphate (12-methyl-tridecanoyl, iso-C14) + fa1coa,Iso-C14:0 CoA Isotetradecanoyl-CoA -> CoA + H+ + 1,2-diisotetradecanoyl-sn-glycerol 3-phosphate (12-methyl-tridecanoyl, iso-C14) in the cytoplasm. isotetradecanoyl-1-acylglycerol-3-phosphate O-acyltransferase (EC 2.3.1.51), encoded by HMPREF9944_RS06940.
- CTP + H+ + 1,2-diisotetradecanoyl-sn-glycerol 3-phosphate (12-methyl-tridecanoyl, iso-C14) -> CDP-1,2-diisotetradecanoylglycerol (12-methyl-tridecanoyl, iso-C14) + Diphosphate in the cytoplasm. isotetradecanoyl-phosphatidate cytidylyltransferase (EC 2.7.7.41), encoded by HMPREF9944_RS09430.
- CDP-1,2-diisotetradecanoylglycerol (12-methyl-tridecanoyl, iso-C14) + L-serine -> CMP + H+ + Phosphatidylserine (12-methyl-tridecanoyl, iso-C14) in the cytoplasm. isotetradecanoyl-CDPdiacylglycerol-serine O-phosphatidyltransferase (EC 2.7.8.8), encoded by HMPREF9944_RS12290.
- H+ + Phosphatidylserine (12-methyl-tridecanoyl, iso-C14) -> CO2 + Phosphatidylethanolamine (12-methyl-tridecanoyl, iso-C14) in the cytoplasm. isotetradecanoyl-phosphatidylserine decarboxylase (EC 4.1.1.65), encoded by HMPREF9944_RS12285.
- 1-isopentadecanoyl-sn-glycerol 3-phosphate (13-methyl-tetradecanoyl, iso-C15) + fa3coa,Iso-C15:0 CoA Isopentadecanoyl-CoA -> CoA + H+ + 1,2-diisopentadecanoyl-sn-glycerol 3-phosphate (13-methyl-tetradecanoyl, iso-C15) in the cytoplasm. isopentadecanoyl-1-acylglycerol-3-phosphate O-acyltransferase (EC 2.3.1.51), encoded by HMPREF9944_RS06940.
- CTP + H+ + 1,2-diisopentadecanoyl-sn-glycerol 3-phosphate (13-methyl-tetradecanoyl, iso-C15) -> CDP-1,2-diisopentadecanoylglycerol (13-methyl-tetradecanoyl, iso-C15) + Diphosphate in the cytoplasm. isopentadecanoyl-phosphatidate cytidylyltransferase (EC 2.7.7.41), encoded by HMPREF9944_RS09430.
- CDP-1,2-diisopentadecanoylglycerol (13-methyl-tetradecanoyl, iso-C15) + L-serine -> CMP + H+ + Phosphatidylserine (13-methyl-tetradecanoyl, iso-C15) in the cytoplasm. isopentadecanoyl-CDPdiacylglycerol-serine O-phosphatidyltransferase (EC 2.7.8.8), encoded by HMPREF9944_RS12290.
- H+ + Phosphatidylserine (13-methyl-tetradecanoyl, iso-C15) -> CO2 + Phosphatidylethanolamine (13-methyl-tetradecanoyl, iso-C15) in the cytoplasm. isopentadecanoyl-phosphatidylserine decarboxylase (EC 4.1.1.65), encoded by HMPREF9944_RS12285.
- 1-isoheptadecanoyl-sn-glycerol 3-phosphate (15-methyl-hexadecanoyl, iso-C17) + fa11coa, Iso-C17:0 CoA Isoheptadecanoyl-CoA -> CoA + 1,2-diisoheptadecanoyl-sn-glycerol 3-phosphate (15-methyl-hexadecanoyl, iso-C17) in the cytoplasm. isoheptadecanoyl-1-acylglycerol-3-phosphate O-acyltransferase (EC 2.3.1.51), encoded by HMPREF9944_RS06940.
- CTP + H+ + 1,2-diisoheptadecanoyl-sn-glycerol 3-phosphate (15-methyl-hexadecanoyl, iso-C17) -> CDP-1,2-diisoheptadecanoylglycerol (15-methyl-hexadecanoyl, iso-C17) + Diphosphate in the cytoplasm. isoheptadecanoyl-phosphatidate cytidylyltransferase (EC 2.7.7.41), encoded by HMPREF9944_RS09430.
- CDP-1,2-diisoheptadecanoylglycerol (15-methyl-hexadecanoyl, iso-C17) + Glycerol 3-phosphate -> CMP + H+ + Phosphatidylglycerophosphate (15-methyl-hexadecanoyl, iso-C17) in the cytoplasm. isoheptadecanoyl-CDPdiacylglycerolsn-glycerol-3-phosphate 3-phosphatidyltransferase (EC 2.7.8.5), no gene assigned.
- H2O + Phosphatidylglycerophosphate (15-methyl-hexadecanoyl, iso-C17) -> Phosphatidylglycerol (15-methyl-hexadecanoyl, iso-C17) + phosphate in the cytoplasm. isoheptadecanoyl-Phosphatidylglycerophosphate phosphohydrolase (EC 3.1.3.27), no gene assigned.
- CDP-1,2-diisoheptadecanoylglycerol (15-methyl-hexadecanoyl, iso-C17) + L-serine -> CMP + H+ + Phosphatidylserine (15-methyl-hexadecanoyl, iso-C17) in the cytoplasm. isoheptadecanoyl-CDPdiacylglycerol-serine O-phosphatidyltransferase (EC 2.7.8.8), encoded by HMPREF9944_RS12290.
- H+ + Phosphatidylserine (15-methyl-hexadecanoyl, iso-C17) -> CO2 + Phosphatidylethanolamine (15-methyl-hexadecanoyl, iso-C17) in the cytoplasm. isoheptadecanoyl-phosphatidylserine decarboxylase (EC 4.1.1.65), encoded by HMPREF9944_RS12285.
- Glycerol 3-phosphate + fa11coa, Iso-C17:0 CoA Isoheptadecanoyl-CoA -> 1-isoheptadecanoyl-sn-glycerol 3-phosphate (15-methyl-hexadecanoyl, iso-C17) + CoA in the cytoplasm. isoheptadecanoyl-glycerol-3-phosphate O-acyltransferase (EC 2.3.1.15), no gene assigned.
- 1-isohexadecanoyl-sn-glycerol 3-phosphate (14-methyl-pentadecanoyl, iso-C16) + fa6coa,Iso-C16:0 CoA Isohexadecanoyl-CoA -> CoA + H+ + 1,2-diisohexadecanoyl-sn-glycerol 3-phosphate (14-methyl-pentadecanoyl, iso-C16) in the cytoplasm. isohexadecanoyl-1-acylglycerol-3-phosphate O-acyltransferase (EC 2.3.1.51), encoded by HMPREF9944_RS06940.
- CTP + H+ + 1,2-diisohexadecanoyl-sn-glycerol 3-phosphate (14-methyl-pentadecanoyl, iso-C16) -> CDP-1,2-diisohexadecanoylglycerol (14-methyl-pentadecanoyl, iso-C16) + Diphosphate in the cytoplasm. isohexadecanoyl-phosphatidate cytidylyltransferase (EC 2.7.7.41), encoded by HMPREF9944_RS09430.
- CDP-1,2-diisohexadecanoylglycerol (14-methyl-pentadecanoyl, iso-C16) + L-serine -> CMP + H+ + Phosphatidylserine (14-methyl-pentadecanoyl, iso-C16) in the cytoplasm. isohexadecanoyl-CDPdiacylglycerol-serine O-phosphatidyltransferase (EC 2.7.8.8), encoded by HMPREF9944_RS12290.
- H+ + Phosphatidylserine (14-methyl-pentadecanoyl, iso-C16) -> CO2 + Phosphatidylethanolamine (14-methyl-pentadecanoyl, iso-C16) in the cytoplasm. isohexadecanoyl-phosphatidylserine decarboxylase (EC 4.1.1.65), encoded by HMPREF9944_RS12285.
- 1-anteisopentadecanoyl-sn-glycerol 3-phosphate (12-methyl-tetradecanoyl, anteiso-C15) + fa4coa,Anteiso-C15:0 CoA Anteisopentadecanoyl-CoA -> CoA + H+ + 1,2-dianteisopentadecanoyl-sn-glycerol 3-phosphate (12-methyl-tetradecanoyl, anteiso-C15) in the cytoplasm. anteisopentadecanoyl-1-acylglycerol-3-phosphate O-acyltransferase (EC 2.3.1.51), encoded by HMPREF9944_RS06940.
- CTP + H+ + 1,2-dianteisopentadecanoyl-sn-glycerol 3-phosphate (12-methyl-tetradecanoyl, anteiso-C15) -> CDP-1,2-dianteisopentadecanoylglycerol (12-methyl-tetradecanoyl, anteiso-C15) + Diphosphate in the cytoplasm. anteisopentadecanoyl-phosphatidate cytidylyltransferase (EC 2.7.7.41), encoded by HMPREF9944_RS09430.
- CDP-1,2-dianteisopentadecanoylglycerol (12-methyl-tetradecanoyl, anteiso-C15) + L-serine -> CMP + H+ + Phosphatidylserine (12-methyl-tetradecanoyl, anteiso-C15) in the cytoplasm. anteisopentadecanoyl-CDPdiacylglycerol-serine O-phosphatidyltransferase (EC 2.7.8.8), encoded by HMPREF9944_RS12290.
- H+ + Phosphatidylserine (12-methyl-tetradecanoyl, anteiso-C15) -> CO2 + Phosphatidylethanolamine (12-methyl-tetradecanoyl, anteiso-C15) in the cytoplasm. anteisopentadecanoyl-phosphatidylserine decarboxylase (EC 4.1.1.65), encoded by HMPREF9944_RS12285.
- 1-anteisoheptadecanoyl-sn-glycerol 3-phosphate (14-methyl-hexadecanoyl, anteiso-C17) + fa12coa,Anteiso-C17:0 CoA Anteisoheptadecanoyl-CoA -> CoA + 1,2-dianteisoheptadecanoyl-sn-glycerol 3-phosphate (14-methyl-hexadecanoyl, anteiso-C17) in the cytoplasm. anteisoheptadecanoyl-1-acylglycerol-3-phosphate O-acyltransferase (EC 2.3.1.51), encoded by HMPREF9944_RS06940.
- CTP + H+ + 1,2-dianteisoheptadecanoyl-sn-glycerol 3-phosphate (14-methyl-hexadecanoyl, anteiso-C17) -> CDP-1,2-dianteisoheptadecanoylglycerol (14-methyl-hexadecanoyl, anteiso-C17) + Diphosphate in the cytoplasm. anteisoheptadecanoyl-phosphatidate cytidylyltransferase (EC 2.7.7.41), encoded by HMPREF9944_RS09430.
- CDP-1,2-dianteisoheptadecanoylglycerol (14-methyl-hexadecanoyl, anteiso-C17) + Glycerol 3-phosphate -> CMP + H+ + Phosphatidylglycerophosphate (14-methyl-hexadecanoyl, anteiso-C17) in the cytoplasm. anteisoheptadecanoyl-CDPdiacylglycerolsn-glycerol-3-phosphate 3-phosphatidyltransferase (EC 2.7.8.5), no gene assigned.
- H2O + Phosphatidylglycerophosphate (14-methyl-hexadecanoyl, anteiso-C17) -> Phosphatidylglycerol (14-methyl-hexadecanoyl, anteiso-C17) + phosphate in the cytoplasm. anteisoheptadecanoyl-Phosphatidylglycerophosphate phosphohydrolase (EC 3.1.3.27), no gene assigned.
- CDP-1,2-dianteisoheptadecanoylglycerol (14-methyl-hexadecanoyl, anteiso-C17) + L-serine -> CMP + H+ + Phosphatidylserine (14-methyl-hexadecanoyl, anteiso-C17) in the cytoplasm. anteisoheptadecanoyl-CDPdiacylglycerol-serine O-phosphatidyltransferase (EC 2.7.8.8), encoded by HMPREF9944_RS12290.
- H+ + Phosphatidylserine (14-methyl-hexadecanoyl, anteiso-C17) -> CO2 + Phosphatidylethanolamine (14-methyl-hexadecanoyl, anteiso-C17) in the cytoplasm. anteisoheptadecanoyl-phosphatidylserine decarboxylase (EC 4.1.1.65), encoded by HMPREF9944_RS12285.
- fa12coa,Anteiso-C17:0 CoA Anteisoheptadecanoyl-CoA + Glycerol 3-phosphate -> 1-anteisoheptadecanoyl-sn-glycerol 3-phosphate (14-methyl-hexadecanoyl, anteiso-C17) + CoA in the cytoplasm. anteisoheptadecanoyl-glycerol-3-phosphate O-acyltransferase (EC 2.3.1.15), no gene assigned.
- CTP + H+ + 1,2-didodecanoyl-sn-glycerol 3-phosphate -> CDP-1,2-didodecanoylglycerol + Diphosphate in the cytoplasm. CDP-diacylglycerol synthetase (n-C12:0) (EC 2.7.7.41), encoded by HMPREF9944_RS09430.
- CDP-1,2-didodecanoylglycerol + L-serine -> CMP + H+ + phosphatidylserine (didodecanoyl, n-C12:0) in the cytoplasm. Phosphatidylserine syntase (n-C12:0) (EC 2.7.8.8), encoded by HMPREF9944_RS12290.
- H+ + phosphatidylserine (didodecanoyl, n-C12:0) -> CO2 + phosphatidylethanolamine (didodecanoyl, n-C12:0) in the cytoplasm. Phosphatidylserine decarboxylase (n-C12:0) (EC 4.1.1.65), encoded by HMPREF9944_RS12285.
- 1-tetradecanoyl-sn-glycerol 3-phosphate + Myristoyl-ACP (n-C14:0ACP) -> acyl carrier protein + 1,2-ditetradecanoyl-sn-glycerol 3-phosphate in the cytoplasm. 1-tetradecanoyl-sn-glycerol 3-phosphate O-acyltransferase (n-C14:0) (EC 2.3.1.51), encoded by HMPREF9944_RS06940.
- 1-tetradec-7-enoyl-sn-glycerol 3-phosphate + cis-tetradec-7-enoyl-[acyl-carrier protein] (n-C14:1) -> acyl carrier protein + 1,2-ditetradec-7-enoyl-sn-glycerol 3-phosphate in the cytoplasm. 1-tetradec-7-enoyl-sn-glycerol 3-phosphate O-acyltransferase (n-C14:1) (EC 2.3.1.51), encoded by HMPREF9944_RS06940.
- CTP + H+ + 1,2-ditetradec-7-enoyl-sn-glycerol 3-phosphate -> CDP-1,2-ditetradec-7-enoylglycerol + Diphosphate in the cytoplasm. CDP-diacylglycerol synthetase (n-C14:1) (EC 2.7.7.41), encoded by HMPREF9944_RS09430.
- CDP-1,2-ditetradec-7-enoylglycerol + L-serine -> CMP + H+ + phosphatidylserine (ditetradec-7-enoyl, n-C14:1) in the cytoplasm. Phosphatidylserine syntase (n-C14:1) (EC 2.7.8.8), encoded by HMPREF9944_RS12290.
- H+ + phosphatidylserine (ditetradec-7-enoyl, n-C14:1) -> CO2 + phosphatidylethanolamine (ditetradec-7-enoyl, n-C14:1) in the cytoplasm. Phosphatidylserine decarboxylase (n-C14:1) (EC 4.1.1.65), encoded by HMPREF9944_RS12285.
- 1-hexadecanoyl-sn-glycerol 3-phosphate + Palmitoyl-ACP (n-C16:0ACP) -> acyl carrier protein + 1,2-dihexadecanoyl-sn-glycerol 3-phosphate in the cytoplasm. 1-hexadecanoyl-sn-glycerol 3-phosphate O-acyltransferase (n-C16:0) (EC 2.3.1.51), encoded by HMPREF9944_RS06940.
- 1-hexadec-9-enoyl-sn-glycerol 3-phosphate + cis-hexadec-9-enoyl-[acyl-carrier protein] (n-C16:1) -> acyl carrier protein + 1,2-dihexadec-9-enoyl-sn-glycerol 3-phosphate in the cytoplasm. 1-hexadec-7-enoyl-sn-glycerol 3-phosphate O-acyltransferase (n-C16:1) (EC 2.3.1.51), encoded by HMPREF9944_RS06940.
- CTP + H+ + 1,2-dihexadec-9-enoyl-sn-glycerol 3-phosphate -> CDP-1,2-dihexadec-9-enoylglycerol + Diphosphate in the cytoplasm. CDP-diacylglycerol synthetase (n-C16:1) (EC 2.7.7.41), encoded by HMPREF9944_RS09430.
- CDP-1,2-dihexadec-9-enoylglycerol + L-serine -> CMP + H+ + phosphatidylserine (dihexadec-9-enoyl, n-C16:1) in the cytoplasm. Phosphatidylserine syntase (n-C16:1) (EC 2.7.8.8), encoded by HMPREF9944_RS12290.
- H+ + phosphatidylserine (dihexadec-9-enoyl, n-C16:1) -> CO2 + phosphatidylethanolamine (dihexadec-9enoyl, n-C16:1) in the cytoplasm. Phosphatidylserine decarboxylase (n-C16:1) (EC 4.1.1.65), encoded by HMPREF9944_RS12285.
- 1-octadecanoyl-sn-glycerol 3-phosphate + Octadecanoyl-ACP (n-C18:0ACP) -> acyl carrier protein + 1,2-dioctadecanoyl-sn-glycerol 3-phosphate in the cytoplasm. 1-octadecanoyl-sn-glycerol 3-phosphate O-acyltransferase (n-C18:0) (EC 2.3.1.51), encoded by HMPREF9944_RS06940.
- 1-octadec-11-enoyl-sn-glycerol 3-phosphate + cis-octadec-11-enoyl-[acyl-carrier protein] (n-C18:1) -> acyl carrier protein + 1,2-dioctadec-11-enoyl-sn-glycerol 3-phosphate in the cytoplasm. 1-octadec-7-enoyl-sn-glycerol 3-phosphate O-acyltransferase (n-C18:1) (EC 2.3.1.51), encoded by HMPREF9944_RS06940.
- CTP + H+ + 1,2-dioctadec-11-enoyl-sn-glycerol 3-phosphate -> CDP-1,2-dioctadec-11-enoylglycerol + Diphosphate in the cytoplasm. CDP-diacylglycerol synthetase (n-C18:1) (EC 2.7.7.41), encoded by HMPREF9944_RS09430.
- CDP-1,2-dioctadec-11-enoylglycerol + L-serine -> CMP + H+ + phosphatidylserine (dioctadec-11-enoyl, n-C18:1) in the cytoplasm. Phosphatidylserine syntase (n-C18:1) (EC 2.7.8.8), encoded by HMPREF9944_RS12290.
- H+ + phosphatidylserine (dioctadec-11-enoyl, n-C18:1) -> CO2 + phosphatidylethanolamine (dioctadec-11-enoyl, n-C18:1) in the cytoplasm. Phosphatidylserine decarboxylase (n-C18:1) (EC 4.1.1.65), encoded by HMPREF9944_RS12285.
- 1,2-Diacyl-sn-glycerol (dioctadecanoyl, n-C18:0) + ATP -> ADP + H+ + 1,2-dioctadecanoyl-sn-glycerol 3-phosphate in the cytoplasm. diacylglycerol kinase (n-C18:0) (EC 2.7.1.107), no gene assigned.
- sn-Glycero-3-phosphocholine + H2O -> Choline + Glycerol 3-phosphate + H+ in the cytoplasm. Glycerophosphodiester Phosphodiesterase (Glycerophosphocholine) (EC 3.1.4.2, 3.1.4.46), encoded by HMPREF9944_RS10160 or HMPREF9944_RS11700 or HMPREF9944_RS10165 or HMPREF9944_RS02585.
- Glycerol 3-phosphate + NAD+ <-> Dihydroxyacetone phosphate + H+ + NADH in the cytoplasm. Glycerol-3-Phosphate Dehydrogenase (NAD) (EC 1.1.1.94), encoded by HMPREF9944_RS05000.
- Dihydroxyacetone phosphate + H2O -> glycerone + phosphate in the cytoplasm. Alkaline Phosphatase (EC 3.1.3.1), encoded by HMPREF9944_RS00995 or HMPREF9944_RS02870.
- Glycerol 3-phosphate + NADP+ -> Dihydroxyacetone phosphate + H+ + NADPH in the cytoplasm. glycerol-3-phosphate dehydrogenase (NADP) (EC 1.1.1.94), encoded by HMPREF9944_RS05000.
- Glycerol 3-phosphate + Ubiquinone-8 -> Dihydroxyacetone phosphate + Ubiquinol-8 in the cytoplasm. glycerol-3-phosphate dehydrogenase (ubiquinone-8) (EC 1.1.99.5), encoded by HMPREF9944_RS03985 and HMPREF9944_RS03980.
- Glycerol 3-phosphate + Menaquinone 8 -> Dihydroxyacetone phosphate + Menaquinol 8 in the cytoplasm. glycerol-3-phosphate dehydrogenase (menaquinone-8) (EC 1.1.99.5), encoded by HMPREF9944_RS03985 and HMPREF9944_RS03980.
- 2-Demethylmenaquinone 8 + Glycerol 3-phosphate -> 2-Demethylmenaquinol 8 + Dihydroxyacetone phosphate in the cytoplasm. glycerol-3-phosphate dehydrogenase (demethylmenaquinone-8) (EC 1.1.99.5), encoded by HMPREF9944_RS03985 and HMPREF9944_RS03980.
- FAD + Glycerol 3-phosphate -> Dihydroxyacetone phosphate + FADH2 in the cytoplasm. glycerol 3 phosphate dehydrogenase FAD irreversible, encoded by HMPREF9944_RS03980 or HMPREF9944_RS03985.
- sn-Glycero-3-phosphoethanolamine + H2O -> Ethanolamine + Glycerol 3-phosphate + H+ in the cytoplasm. Glycerophosphodiester phosphodiesterase (Glycerophosphoethanolamine) (EC 3.1.4.46), encoded by HMPREF9944_RS11700 or HMPREF9944_RS10160 or HMPREF9944_RS10165 or HMPREF9944_RS02585.
- Glycerophosphoglycerol + H2O -> Glycerol 3-phosphate + Glycerol + H+ in the cytoplasm. Glycerophosphodiester phosphodiesterase (Glycerophosphoglycerol) (EC 3.1.4.46), encoded by HMPREF9944_RS11700 or HMPREF9944_RS10160 or HMPREF9944_RS10165 or HMPREF9944_RS02585.